Organism: Lichenicoccus roseus. Proteins placed by automatic annotation (unreviewed entries).

Member: methylisocitrate lyase (EC 4.1.3.30). Genes: prpB (FE263_18920, A0A5R9J6F3)
  (2S,3R)-3-hydroxybutane-1,2,3-tricarboxylate = pyruvate + succinate [RHEA:16809]

Pathway: propanoate degradation (organic acid metabolism) in Lichenicoccus roseus.
